Isopentenyl diphosphate biosynthesis via DXP pathway in Paenibacillus xerothermodurans

Class: Isoprenoid biosynthesis. Proteins placed by automatic annotation (unreviewed entries).

Sub-pathway: isopentenyl diphosphate from 1-deoxy-D-xylulose 5-phosphate
Step 1 of 6: 1-deoxy-D-xylulose-5-phosphate reductoisomerase (EC 1.1.1.267). Genes: dxr (CBW46_001140, A0A2W1P5M5)
  2-C-methyl-D-erythritol 4-phosphate + NADP(+) = 1-deoxy-D-xylulose 5-phosphate + NADPH + H(+) [RHEA:13717]
Step 2 of 6: 2-C-methyl-D-erythritol 4-phosphate cytidylyltransferase (EC 2.7.7.60). Genes: ispD (CBW46_020275, A0A2W1NJD2)
  2-C-methyl-D-erythritol 4-phosphate + CTP + H(+) = 4-CDP-2-C-methyl-D-erythritol + diphosphate [RHEA:13429]
Step 3 of 6: 4-(cytidine 5'-diphospho)-2-C-methyl-D-erythritol kinase (EC 2.7.1.148). Genes: ispE (CBW46_019710, A0A2W1N4A9)
  4-CDP-2-C-methyl-D-erythritol + ATP = 4-CDP-2-C-methyl-D-erythritol 2-phosphate + ADP + H(+) [RHEA:18437]
Step 4 of 6: 2-C-methyl-D-erythritol 2,4-cyclodiphosphate synthase (EC 4.6.1.12). Genes: ispF (CBW46_020270, A0A2W1NU12)
  4-CDP-2-C-methyl-D-erythritol 2-phosphate = 2-C-methyl-D-erythritol 2,4-cyclic diphosphate + CMP [RHEA:23864]
Step 5 of 6: (E)-4-hydroxy-3-methylbut-2-enyl-diphosphate synthase (flavodoxin) (EC 1.17.7.3). Genes: ispG (CBW46_015695, A0A2W1NLZ8)
  (2E)-4-hydroxy-3-methylbut-2-enyl diphosphate + oxidized [flavodoxin] + H2O + 2 H(+) = 2-C-methyl-D-erythritol 2,4-cyclic diphosphate + reduced [flavodoxin] [RHEA:43604]
Step 6 of 6: 4-hydroxy-3-methylbut-2-enyl diphosphate reductase (EC 1.17.7.4). Genes: ispH (CBW46_012960, A0A2W1N6X8)
  dimethylallyl diphosphate + 2 oxidized [2Fe-2S]-[ferredoxin] + H2O = (2E)-4-hydroxy-3-methylbut-2-enyl diphosphate + 2 reduced [2Fe-2S]-[ferredoxin] + 2 H(+) [RHEA:24825]
  isopentenyl diphosphate + 2 oxidized [2Fe-2S]-[ferredoxin] + H2O = (2E)-4-hydroxy-3-methylbut-2-enyl diphosphate + 2 reduced [2Fe-2S]-[ferredoxin] + 2 H(+) [RHEA:24488]
